glutamate-glutamine shuttle

Organism: Zea mays M37W
Source: MaizeGDB_E2P2_M37W E2P2 pathway table (computationally predicted pathway/genome database)

Identifier: PWY-7061
Pathway class: Photosynthesis
Linked pathways: ammonia -> photorespiration
Evidence in the reference record: experimental
References: PMID 15273293

Summary (from the reference record of this pathway):
In plants photorespiratory glycine oxidation in leaf mitochondria yields ammonium in large amounts. The excessive amount of cytotoxic ammonia inside mitochondria is refixed into glutamate in the chloroplasts [PMID 19555410] since the critical enzyme glutamate synthase (GOGAT) is exclusively located in the chloroplasts. However our knowledge about how ammonia is shuffled from mitochondria into chloroplasts is incomplete. The original thoughts are that ammonia itself is either actively or passively transported into chloroplasts and it is in the chloroplasts where ammonia is refixed. Two other proposals emerged since the discovery of a mitochondrial localized glutamine synthase which suggested that ammonia is refixed into glutamine within mitochondria [PMID 15273293] and transported, in the form of either glutamine [PMID 16143558] or citrulline [PMID 15273293, 8278506] into chloroplasts thereafter. In the form of citrulline, the ornithine-citrulline shuttle not only transfers ammonia from mitochondria to chloroplasts, it also simultaneously transfers one molecule of CO2 that is released from photorespiration back into chloroplasts for refixation. However, this proposed dual-functional shuttle comes with an energy cost. Comparing to the conventional proposal of direct ammonia transfer, it would consume two additional molecules of ATP. On the other hand, the glutamine-glutamate shuttle although only transfers ammonia would not cost any additional energy [PMID 16143558]. Up to date, there is not enough evidence to distinguish which one(s) of the three scenarios operate in vivo.

Steps:
1. L-glutamate [in] => L-glutamate [out] (TRANS-RXN-232; location: mitochondrial lumen to cytosol)
   no enzyme is linked to this step in the database
   follows step 6
2. ammonium + L-glutamate + ATP => H+ + L-glutamine + ADP + phosphate (EC 6.3.1.2; GLUTAMINESYN-RXN)
   enzyme: glutamine synthetase, encoded by Zm00032ab009560, Zm00032ab048810, Zm00032ab057240, Zm00032ab058850, Zm00032ab196660, Zm00032ab262480, Zm00032ab290890, Zm00032ab334970, Zm00032ab416960, Zm00032ab416980, Zm00032ab452440
3. L-glutamine [in] => L-glutamine [out] (TRANS-RXN-231; location: cytosol to mitochondrial lumen)
   no enzyme is linked to this step in the database
4. L-glutamine [in] => L-glutamine [out] (TRANS-RXN-233; location: chloroplast stroma to cytosol)
   no enzyme is linked to this step in the database
5. 2-oxoglutarate + L-glutamine + 2 reduced ferredoxin [iron-sulfur] cluster + 2 H+ => 2 L-glutamate + 2 oxidized ferredoxin [iron-sulfur] cluster (EC 1.4.7.1; GLUTAMATE-SYNTHASE-FERREDOXIN-RXN)
   enzyme: glutamate synthase (ferredoxin), encoded by Zm00032ab344710
6. L-glutamate [in] => L-glutamate [out] (TRANS-RXN-234; location: cytosol to chloroplast stroma)
   no enzyme is linked to this step in the database

Genes (12): Zm00032ab009560, Zm00032ab048810, Zm00032ab057240, Zm00032ab058850, Zm00032ab196660, Zm00032ab262480, Zm00032ab290890, Zm00032ab334970, Zm00032ab416960, Zm00032ab416980, Zm00032ab452440, Zm00032ab344710
